Organism: Salisediminibacterium beveridgei. Proteins placed by automatic annotation (unreviewed entries).

Member: 7,8-didemethyl-8-hydroxy-5-deazariboflavin synthase (EC 4.3.1.32). Genes: cofG (BBEV_1716, A0A1D7QVP7)
  5-amino-5-(4-hydroxybenzyl)-6-(D-ribitylimino)-5,6-dihydrouracil + S-adenosyl-L-methionine = 7,8-didemethyl-8-hydroxy-5-deazariboflavin + 5'-deoxyadenosine + L-methionine + NH4(+) + H(+) [RHEA:55204]

Pathway: coenzyme F0 biosynthesis (cofactor biosynthesis) in Salisediminibacterium beveridgei.
